Pathway: MAPK signaling pathway - yeast - Eremothecium cymbalariae
KEGG pathway erc04011
Organism: Eremothecium cymbalariae (Eukaryotes > Fungi > Ascomycetes > Saccharomycetes)
The steps and any description are KEGG's general ones. This genome's genes are matched to them by orthology.
Only part of this genome's gene assignments is listed here.
Class: Environmental Information Processing > Signal transduction

The S. cerevisiae genome encodes multiple MAP kinase orthologs. One (Fus3) mediates cellular response to peptide pheromones. Another (Kss1) permits adjustment to nutrient limiting conditions. A third (Hog1) is necessary for survival under hyperosmotic conditions. A fourth (Slt2/Mpk1) is required for repair of injuries to the cell wall. As in mammalian cells, these pathways consist of a conserved module in which three kinases phosphorylate each other in sequence. The MAPK is phosphorylated by the MAPK/ERK kinase (MAPKK/MEK), which is itself phosphorylated by a MEK kinase (MAPKKK/MEKK).

Interactions and regulation (reference wiring, genes placed by orthology):
- Ecym_4394 [BAR1] inhibits Ecym_2232 [MFAL]/Ecym_3070 [MFAL].
- Ecym_2232 [MFAL]/Ecym_3070 [MFAL] activates Ecym_1466 [STE2].
- Ecym_1466 [STE2] activates Ecym_3405 [GPA1].
- Ecym_3405 [GPA1] dissociates from Ecym_8317 [GNB1].
- Ecym_8317 [GNB1] activates Ecym_5177 [FAR1] and the complex of Ecym_2434 [PAK1] + Ecym_3525 [CLA4].
- Ecym_5177 [FAR1] binds Ecym_5031 [CDC24].
- Ecym_5031 [CDC24] activates Ecym_4146 [CDC42].
- Ecym_4146 [CDC42] activates the complex of Ecym_2434 [PAK1] + Ecym_3525 [CLA4] and Ecym_1086 [BNI1].
- Ecym_8394 [NEDD4] inhibits Ecym_1466 [STE2] by ubiquitination.
- Ecym_7205 [SST2] inhibits Ecym_3405 [GPA1].
- Ecym_4638 [RGA1_2] inhibits Ecym_4146 [CDC42].
- Ecym_1167 [BEM1] binds Ecym_4146 [CDC42], the complex of Ecym_2434 [PAK1] + Ecym_3525 [CLA4] and Ecym_5031 [CDC24].
- Ecym_2434 [PAK1] activates Ecym_2457 [STE11] by phosphorylation.
- Ecym_2457 [STE11] activates Ecym_4647 [STE7] by phosphorylation.
- Ecym_4647 [STE7] activates Ecym_6145 [ERK]/Ecym_6196 [ERK] by phosphorylation.
- Ecym_6145 [ERK]/Ecym_6196 [ERK] activates Ecym_1086 [BNI1], Ecym_8007 [STE12] and Ecym_5177 [FAR1] by phosphorylation.
- Ecym_6145 [ERK]/Ecym_6196 [ERK] inhibits Ecym_2549 [DIG1] by phosphorylation.
- Ecym_2549 [DIG1] inhibits Ecym_8007 [STE12].
- Ecym_8007 [STE12] binds Ecym_2292 [MCM1].
- Ecym_8007 [STE12] induces expression of Ecym_1055 [FUS1].
- Ecym_5177 [FAR1] inhibits the complex of Ecym_2125 [CLN2] + Ecym_2566 [CDC28].
- Ecym_3500 [PTP2_3]/Ecym_8308 [PTP2_3] inhibits Ecym_6145 [ERK]/Ecym_6196 [ERK] by dephosphorylation.
- Ecym_3294 [MSG5] inhibits Ecym_6145 [ERK]/Ecym_6196 [ERK] by dephosphorylation.
- Ecym_3586 [PDPK1]/Ecym_4523 [PDPK1] activates Ecym_4652 [PRKCA] by phosphorylation.
- Ecym_4652 [PRKCA] activates Ecym_6344 [BCK1] by phosphorylation.
- Ecym_6344 [BCK1] activates Ecym_8337 [MKK1_2] by phosphorylation.
- Ecym_8337 [MKK1_2] activates Ecym_7361 [MAPK7] by phosphorylation.
- Ecym_7361 [MAPK7] activates Ecym_7060 [RLM1] by phosphorylation.
- Ecym_7361 [MAPK7] activates Ecym_6279 [PAF1] and the complex of Ecym_7145 [SWI4] + Ecym_1065 [SWI6].
- Ecym_7361 [MAPK7] indirectly inhibits Ecym_2303 [MIH1].
- Ecym_2303 [MIH1] activates the complex of Ecym_2566 [CDC28] + Ecym_4429 [CLB2] by dephosphorylation.
- Ecym_6279 [PAF1] induces expression of Ecym_2089 [1,3-beta-glucan synthase]/Ecym_6156 [1,3-beta-glucan synthase].
- Ecym_7060 [RLM1] induces expression of Ecym_2089 [1,3-beta-glucan synthase]/Ecym_6156 [1,3-beta-glucan synthase].
- Ecym_3500 [PTP2_3]/Ecym_8308 [PTP2_3] inhibits Ecym_7361 [MAPK7] by dephosphorylation.
- Ecym_3294 [MSG5] inhibits Ecym_7361 [MAPK7] by dephosphorylation.
- Ecym_3600 [WSC]/Ecym_8353 [WSC] activates Ecym_2765 [ROM1_2].
- Ecym_2765 [ROM1_2] activates Ecym_7212 [RHOA].
- Ecym_7212 [RHOA] activates Ecym_4652 [PRKCA] and the complex of Ecym_4004 [BNR1]/Ecym_5679 [BNR1] + Ecym_1086 [BNI1].
- Ecym_6111 [MID2] activates Ecym_2765 [ROM1_2].
- Ecym_7024 [TUS1] activates Ecym_7212 [RHOA].
- Ecym_5539 [BEM2] inhibits Ecym_7212 [RHOA].
- Ecym_8356 [SPA2] activates Ecym_8337 [MKK1_2] and Ecym_7361 [MAPK7].
- Ecym_1065 [SWI6] induces expression of Ecym_2089 [1,3-beta-glucan synthase]/Ecym_6156 [1,3-beta-glucan synthase].
- The complex of Ecym_7349 [MSB2] + Ecym_4060 [HKR1] activates Ecym_4146 [CDC42].
- Ecym_4146 [CDC42] activates the complex of Ecym_3525 [CLA4] + Ecym_2434 [PAK1].
- The complex of Ecym_3525 [CLA4] + Ecym_2434 [PAK1] activates Ecym_2457 [STE11] by phosphorylation.
- Ecym_2457 [STE11] activates Ecym_5209 [PBS2] by phosphorylation.
- Ecym_5209 [PBS2] activates Ecym_4266 [P38] by phosphorylation.
- Ecym_4266 [P38] activates Ecym_2171 [HOT1], Ecym_2301 [MSN2_4] and Ecym_1537 [SIC1] by phosphorylation.
- Ecym_4266 [P38] inhibits Ecym_6410 [SKO1] and the complex of Ecym_7392 [HSL1] + Ecym_5439 [PRMT5] by phosphorylation.
- Ecym_2301 [MSN2_4] binds Ecym_2292 [MCM1].
- Ecym_2301 [MSN2_4] induces expression of Ecym_2547 [katE].
- Ecym_2171 [HOT1] induces expression of Ecym_5243 [GPD1].
- Ecym_1537 [SIC1] inhibits the complex of Ecym_2566 [CDC28] + Ecym_4430 [CLB5_6].
- Ecym_6410 [SKO1] activates the complex of Ecym_3459 [SSN6] + Ecym_2523 [TUP1].
- The complex of Ecym_7392 [HSL1] + Ecym_5439 [PRMT5] inhibits Ecym_8129 [SWE1].
- Ecym_8129 [SWE1] inhibits the complex of Ecym_2566 [CDC28] + Ecym_4429 [CLB2] by phosphorylation.
- Ecym_7349 [MSB2] indirectly activates Ecym_7134 [SHO1].
- Ecym_7134 [SHO1] activates Ecym_4146 [CDC42].
- Ecym_7134 [SHO1] binds Ecym_2457 [STE11] and Ecym_5209 [PBS2].
- Ecym_5077 [SSK1] activates Ecym_2499 [SSK2] by phosphorylation.
- Ecym_2499 [SSK2] activates Ecym_5209 [PBS2] by phosphorylation.
- Ecym_5287 [PTC1] inhibits Ecym_4266 [P38] by dephosphorylation.
- Ecym_3500 [PTP2_3]/Ecym_8308 [PTP2_3] inhibits Ecym_4266 [P38] by dephosphorylation.
- Ecym_4251 [YPS1_2] activates Ecym_7349 [MSB2].
- Ecym_7349 [MSB2] activates Ecym_7134 [SHO1].
- Ecym_7349 [MSB2] binds Ecym_4146 [CDC42].
- Ecym_7134 [SHO1] activates Ecym_5031 [CDC24].
- Ecym_4146 [CDC42] activates Ecym_2434 [PAK1] and Ecym_3513 [YWHAE].
- Ecym_3513 [YWHAE] activates Ecym_2434 [PAK1].
- Ecym_8007 [STE12] binds Ecym_7434 [TEAD].

Genes:
- Ecym_5243: hypothetical protein [K00006; EC 1.1.1.8]
- Ecym_2089: Hypothetical protein [K00706; EC 2.4.1.34]
- Ecym_6156: hypothetical protein [K00706; EC 2.4.1.34]
- Ecym_8369: Hypothetical protein [K00888; EC 2.7.1.67]
- Ecym_4149: hypothetical protein [K00889; EC 2.7.1.68]
- Ecym_4394: hypothetical protein [K01383; EC 3.4.23.35]
- Ecym_7392: serine/threonine-protein kinase HSL1, negative regulator of Swe1 kinase [K02515; EC 2.7.11.-]
- Ecym_5439: hypothetical protein [K02516; EC 2.1.1.320]
- Ecym_2303: Hypothetical protein [K02555; EC 3.1.3.48]
- Ecym_4652: hypothetical protein [K02677; EC 2.7.11.13]
- Ecym_1537: substrate and inhibitor of the cyclin-dependent protein kinase CDC28 [K03085]
- Ecym_8129: Hypothetical protein [K03114; EC 2.7.11.1]
- Ecym_2547: Hypothetical protein [K03781; EC 1.11.1.6]
- Ecym_6145: hypothetical protein [K04371; EC 2.7.11.24]
- Ecym_6196: hypothetical protein [K04371; EC 2.7.11.24]
- Ecym_4146: hypothetical protein [K04393]
- Ecym_2434: Hypothetical protein [K04409; EC 2.7.11.1]
- Ecym_4266: hypothetical protein [K04441; EC 2.7.11.24]
- Ecym_7361: hypothetical protein [K04464; EC 2.7.11.24]
- Ecym_7212: hypothetical protein [K04513]
- Ecym_8317: guanine nucleotide-binding protein G(I)/G(S)/G(T) subunit beta-1 [K04536]
- Ecym_2566: Hypothetical protein [K04563; EC 2.7.11.22]
- Ecym_4251: hypothetical protein [K06009; EC 3.4.23.41]
- Ecym_3586: Hypothetical protein [K06276; EC 2.7.11.1]
- Ecym_4523: hypothetical protein [K06276; EC 2.7.11.1]
- Ecym_3513: Hypothetical protein [K06630]
- Ecym_1065: regulatory protein SWI6 [K06648]
- Ecym_7145: regulatory protein SWI4 [K06649]
- Ecym_2125: G1/S-specific cyclin CLN2 [K06650]
- Ecym_4430: S-phase entry cyclin 5/6 [K06651]
- Ecym_5177: cyclin-dependent kinase inhibitor FAR1 [K06652]
- Ecym_3459: general transcriptional corepressor CYC8 [K06665]
- Ecym_2523: general transcriptional corepressor TUP1 [K06666]
- Ecym_8337: Hypothetical protein [K08294; EC 2.7.12.2]
- Ecym_6410: ATF/CREB family transcription factor [K09051]
- Ecym_7060: transcription factor RLM1 [K09265]
- Ecym_7434: transcriptional enhancer factor [K09448]
- Ecym_2301: zinc finger protein MSN2/4 [K09468]
- Ecym_8394: Hypothetical protein [K10591; EC 2.3.2.26]
- Ecym_1466: pheromone alpha factor receptor [K11213]
- Ecym_8007: transcription factor STE12 [K11215]
- Ecym_4647: hypothetical protein [K11226; EC 2.7.12.2]
- Ecym_5209: hypothetical protein [K11227; EC 2.7.12.2]
- Ecym_2457: Hypothetical protein [K11228; EC 2.7.11.25]
- Ecym_6344: hypothetical protein [K11229; EC 2.7.11.25]
- Ecym_2499: Hypothetical protein [K11230; EC 2.7.11.25]
- Ecym_4020: hypothetical protein [K11231; EC 2.7.13.3]
- Ecym_5077: osomolarity two-component system, response regulator SSK1 [K11233]
- Ecym_2232: mating pheromone alpha-factor [K11234]
- Ecym_3070: mating pheromone alpha-factor [K11234]
- Ecym_5031: cell division control protein 24 [K11236]
- Ecym_1167: bud emergence protein 1 [K11237]
- Ecym_1086: cytokinesis protein [K11238]
- Ecym_3294: Hypothetical protein [K11240; EC 3.1.3.48]
- Ecym_2549: down-regulator of invasive growth 1 [K11241]
- Ecym_1055: nuclear fusion protein [K11243]
- Ecym_3600: cell wall integrity and stress response component [K11244]
- Ecym_8353: cell wall integrity and stress response component [K11244]
- Ecym_6111: mating pheromone-induced death protein 2 [K11245]
- Ecym_7134: SHO1 osmosensor [K11246]
- Ecym_2292: pheromone receptor transcription factor [K12412]
- Ecym_6279: RNA polymerase II-associated factor 1 [K15174]
- Ecym_4004: BNI1-related protein 1 [K17971]
- Ecym_5679: BNI1-related protein 1 [K17971]
- Ecym_5287: hypothetical protein [K19704; EC 3.1.3.16]
- Ecym_3500: Hypothetical protein [K19806; EC 3.1.3.48]
- Ecym_8308: Hypothetical protein [K19806; EC 3.1.3.48]
- Ecym_2171: high-osmolarity-induced transcription protein 1 [K19815]
- Ecym_3525: Hypothetical protein [K19833; EC 2.7.11.1]
- Ecym_7205: GTPase-activating protein SST2 [K19838]
- Ecym_4638: Rho-type GTPase-activating protein 1/2 [K19839]
- Ecym_2765: RHO1 GDP-GTP exchange protein 1/2 [K19842]
- Ecym_7024: Rho1 guanine nucleotide exchange factor TUS1 [K19843]
- Ecym_5539: GTPase-activating protein BEM2 [K19844]
- Ecym_8356: protein SPA2 [K19846]
- Ecym_4060: signaling mucin HKR1 [K19848]
- Ecym_7349: signaling mucin MSB2 [K19849]
- Ecym_3453: protein OPY2 [K19850]
- Ecym_3405: guanine nucleotide-binding protein alpha-1 subunit [K19860]
- Ecym_4429: G2/mitotic-specific cyclin 2 [K23469]
